Glycolysis in Christiangramia sabulilitoris

Class: Carbohydrate degradation. Proteins placed by automatic annotation (unreviewed entries).

Sub-pathway: D-glyceraldehyde 3-phosphate and glycerone phosphate from D-glucose
Step 2 of 4: glucose-6-phosphate isomerase (EC 5.3.1.9). Genes: pgi (FGM01_05065, A0A550I8F2)
  alpha-D-glucose 6-phosphate = beta-D-fructose 6-phosphate [RHEA:11816]
Step 3 of 4: 6-phosphofructokinase (EC 2.7.1.11). Genes: pfkA (FGM01_07260, A0A550I2M5), pfkA (FGM01_00705, A0A550I623)
  beta-D-fructose 6-phosphate + ATP = beta-D-fructose 1,6-bisphosphate + ADP + H(+) [RHEA:16109]
Step 4 of 4: fructose-bisphosphate aldolase (EC 4.1.2.13). Genes: fbaA (FGM01_11135, A0A550HZC7)
  beta-D-fructose 1,6-bisphosphate = D-glyceraldehyde 3-phosphate + dihydroxyacetone phosphate [RHEA:14729]

Sub-pathway: D-glyceraldehyde 3-phosphate from glycerone phosphate
Step 1 of 1: triose-phosphate isomerase (EC 5.3.1.1). Genes: tpiA (FGM01_10905, A0A550HZ82)
  D-glyceraldehyde 3-phosphate = dihydroxyacetone phosphate [RHEA:18585]

Sub-pathway: pyruvate from D-glyceraldehyde 3-phosphate
Step 2 of 5: phosphoglycerate kinase (EC 2.7.2.3). Genes: pgk (FGM01_05665, A0A550I8S2)
  (2R)-3-phosphoglycerate + ATP = (2R)-3-phospho-glyceroyl phosphate + ADP [RHEA:14801]
Step 3 of 5: phosphoglycerate mutase (2,3-diphosphoglycerate-dependent) (EC 5.4.2.11); phosphoglycerate mutase (2,3-diphosphoglycerate-independent) (EC 5.4.2.12). Genes: gpmI (FGM01_10990, A0A550HZ78)
  (2R)-2-phosphoglycerate = (2R)-3-phosphoglycerate [RHEA:15901]
Step 4 of 5: phosphopyruvate hydratase (EC 4.2.1.11). Genes: eno (FGM01_09695, A0A550I3X5)
  (2R)-2-phosphoglycerate = phosphoenolpyruvate + H2O [RHEA:10164]
Step 5 of 5: pyruvate kinase (EC 2.7.1.40). Genes: pyk (FGM01_06100, A0A550I909)
  pyruvate + ATP = phosphoenolpyruvate + ADP + H(+) [RHEA:18157]
